Organism: Ruminiclostridium cellulolyticum H10. Proteins placed by automatic annotation (unreviewed entries).

Sub-pathway: formate from pyruvate
Step 1 of 1: formate C-acetyltransferase (EC 2.3.1.54). Genes: Ccel_2224 (B8I4R2), Ccel_2582 (B8I6R8)
  formate + acetyl-CoA = pyruvate + CoA [RHEA:11844]

Pathway: pyruvate fermentation (fermentation) in Ruminiclostridium cellulolyticum H10.
